AHR: predicted functional interactions
Reactome functional interaction network. Organism: Homo sapiens.

AHR has a predicted functional interaction (classifier score) with AR (0.89), HSP90AA1 (0.92), MAF (0.96), NFE2L2 (0.88), NRIP1 (0.91), SP1 (0.91).